D-ribose degradation in Fervidicella metallireducens AeB

Class: Carbohydrate metabolism. Proteins placed by automatic annotation (unreviewed entries).

Sub-pathway: D-ribose 5-phosphate from beta-D-ribopyranose
Step 1 of 2: D-ribose pyranase (EC 5.4.99.62). Genes: rbsD (Q428_13530, A0A017RS31)
  beta-D-ribopyranose = beta-D-ribofuranose [RHEA:25432]
